Pathway: Arginine biosynthesis - Aminobacterium colombiense
KEGG pathway aco00220
Organism: Aminobacterium colombiense (Prokaryotes > Bacteria > Synergistota > Aminobacterium)
Projected from a reference pathway through KEGG orthologs, so not all of it need apply to this organism.
Class: Metabolism > Amino acid metabolism

## Arginine biosynthesis, ornithine => arginine (module M00844, complete in this genome)
1. Carbamoyl phosphate + L-Ornithine => L-Citrulline. Carbamoyl phosphate + L-Ornithine <=> Orthophosphate + L-Citrulline (R01398, EC 2.1.3.3). Catalysed by ornithine carbamoyltransferase: Amico_0870.
2. L-Citrulline + L-Aspartate => N-(L-Arginino)succinate. ATP + L-Citrulline + L-Aspartate <=> AMP + Diphosphate + N-(L-Arginino)succinate (R01954, EC 6.3.4.5). Catalysed by argininosuccinate synthase: Amico_1174.
3. N-(L-Arginino)succinate => L-Arginine + Fumarate. N-(L-Arginino)succinate <=> Fumarate + L-Arginine (R01086, EC 4.3.2.1). Catalysed by argininosuccinate lyase: Amico_1512.

## Further reactions
- Ammonia => L-Glutamine. ATP + L-Glutamate + Ammonia <=> ADP + Orthophosphate + L-Glutamine (R00253, EC 6.3.1.2). Catalysed by glutamine synthetase: Amico_1415.
- L-Glutamate <=> Ammonia. L-Glutamate + NAD+ + H2O <=> 2-Oxoglutarate + Ammonia + NADH + H+ (R00243, EC 1.4.1.2). Catalysed by glutamate dehydrogenase: Amico_0374.
- Ammonia <=> Carbamoyl phosphate. ATP + Ammonia + HCO3- <=> ADP + Carbamoyl phosphate + H2O (R00150, EC 2.7.2.2). Catalysed by carbamate kinase: Amico_0204.
- L-Arginine <=> L-Citrulline. L-Arginine + H2O <=> L-Citrulline + Ammonia (R00552, EC 3.5.3.6). Catalysed by arginine deiminase: Amico_1224.
- L-Glutamine => Ammonia. L-Glutamine + H2O <=> L-Glutamate + Ammonia (R00256, EC 3.5.1.2). Catalysed by phosphoribosylformylglycinamidine synthase subunit PurQ / glutaminase: Amico_1164.
- 2-Oxoglutarate => L-Glutamate. L-Aspartate + 2-Oxoglutarate <=> Oxaloacetate + L-Glutamate (R00355, EC 2.6.1.1). Catalysed by aspartate aminotransferase: Amico_0518, Amico_1183, Amico_0142, Amico_0368, Amico_1603.

## Modules complete in this genome
- Arginine biosynthesis, ornithine => arginine (M00844)
